Arhgef28
Organism: Mus musculus (translated from human by orthology)
Evidence: text mining, prediction, high-throughput screens or automatic expansion of pathway diagrams; not curated as such by hand
Identifier: P97433
Protein name: Rho guanine nucleotide exchange factor 28

Text-mined or predicted regulation:
- Transcription factors without a cited paper, each regulates transcription of Arhgef28: Ahr, Atf4, Batf, Cdx2, Creb1, Ebf1, Elf3, Esrra, Etv4, Fos, Fosl2, Foxo1, Gata2, Gata6, Hbp1, Hnf4a, Irf1, Jund, Klf4, Klf6, Maff, Mafk, Mef2c, Mybl2, Myod1, Nfic, Nme2, Nr1h2, Nr2f6, Nr3c1, Otx2, Pgr, Pou4f2, Rela, Runx2, Satb1, Sox13, Sp1, Stat5a, Tbx21, Tcf12, Tead4, Terf1, Vdr, Zeb1, Zfp217, Znf750 [ReMap, DoRothEA confidence D]; Cebpa, Hnf1b [HOCOMOCO, JASPAR, ReMap, DoRothEA confidence C]; Cebpb [HOCOMOCO, ReMap, DoRothEA confidence C]; E2f1 [ENCODE-proximal]; Foxa1, Foxa2, Tcf4 [ENCODE-proximal, ReMap, DoRothEA confidence D]; Pdx1 [JASPAR, ReMap, DoRothEA confidence C]